MapMan bin: Protein biosynthesis > translation elongation > eEF2 mRNA-translocation factor activity > regulatory eEF2 diphthamide-modification > diphthamide biosynthesis co-chaperone (DPH4)
Species: Citrus clementina
Database: MapMan bin assignment (PLAZA 5.0)
Identifier: 17.5.2.2.4
Parent bin: Protein biosynthesis > translation elongation > eEF2 mRNA-translocation factor activity > regulatory eEF2 diphthamide-modification

Genes assigned to this bin (1):
- LOC18042364 (diphthamide biosynthesis protein 4)
